A KEGG organism pathway
Organism: Fluviispira sanaruensis (Prokaryotes > Bacteria > Bdellovibrionota > Fluviispira)
Derived from the reference map by orthology, which does not show that the pathway is active here.

## Reaction sequence 1 (genes listed for only part of it)
Step 1: GTP => Formamidopyrimidine nucleoside triphosphate. GTP + H2O <=> Formamidopyrimidine nucleoside triphosphate (R00428, EC 3.5.4.16). Catalysed by GTP cyclohydrolase IA: folE (JCM31447_18080); GTP cyclohydrolase IB: JCM31447_09880.
Step 2: Formamidopyrimidine nucleoside triphosphate => 2,5-Diaminopyrimidine nucleoside triphosphate. Formamidopyrimidine nucleoside triphosphate + H2O <=> 2,5-Diaminopyrimidine nucleoside triphosphate + Formate (R05046, EC 3.5.4.16). Catalysed by GTP cyclohydrolase IA: folE; GTP cyclohydrolase IB: JCM31447_09880.
Step 3: 2,5-Diaminopyrimidine nucleoside triphosphate <=> 2,5-Diamino-6-(5'-triphosphoryl-3',4'-trihydroxy-2'-oxopentyl)-amino-4-oxopyrimidine (R05048, EC 3.5.4.16). Catalysed by GTP cyclohydrolase IA: folE; GTP cyclohydrolase IB: JCM31447_09880.
Step 4: 2,5-Diamino-6-(5'-triphosphoryl-3',4'-trihydroxy-2'-oxopentyl)-amino-4-oxopyrimidine => 7,8-Dihydroneopterin 3'-triphosphate. 7,8-Dihydroneopterin 3'-triphosphate + H2O <=> 2,5-Diamino-6-(5'-triphosphoryl-3',4'-trihydroxy-2'-oxopentyl)-amino-4-oxopyrimidine (R04639, EC 3.5.4.16). Catalysed by GTP cyclohydrolase IA: folE; GTP cyclohydrolase IB: JCM31447_09880.
Step 5: 7,8-Dihydroneopterin 3'-triphosphate => Dihydroneopterin phosphate. Reaction R04638. No gene is listed for this step.
Step 6: Dihydroneopterin phosphate => 7,8-Dihydroneopterin. Reaction R04621. No gene is listed for this step.
Step 7: 7,8-Dihydroneopterin => 6-(Hydroxymethyl)-7,8-dihydropterin. 7,8-Dihydroneopterin <=> Glycolaldehyde + 6-(Hydroxymethyl)-7,8-dihydropterin (R03504, EC 4.1.2.25). Catalysed by 7,8-dihydroneopterin aldolase/epimerase/oxygenase: folB (JCM31447_24190).
Step 8: 6-(Hydroxymethyl)-7,8-dihydropterin => 6-Hydroxymethyl-7,8-dihydropterin diphosphate. ATP + 6-(Hydroxymethyl)-7,8-dihydropterin <=> AMP + 6-Hydroxymethyl-7,8-dihydropterin diphosphate (R03503, EC 2.7.6.3). Catalysed by 2-amino-4-hydroxy-6-hydroxymethyldihydropteridine diphosphokinase: JCM31447_04790.
Step 9: From the product of step 7: 6-(Hydroxymethyl)-7,8-dihydropterin => Dihydropteroate. 6-(Hydroxymethyl)-7,8-dihydropterin + 4-Aminobenzoate <=> Dihydropteroate + H2O (R03066, EC 2.5.1.15). Catalysed by dihydropteroate synthase: JCM31447_02070.
Step 10: From the product of step 8: 6-Hydroxymethyl-7,8-dihydropterin diphosphate => Dihydropteroate. 6-Hydroxymethyl-7,8-dihydropterin diphosphate + 4-Aminobenzoate <=> Diphosphate + Dihydropteroate (R03067, EC 2.5.1.15). Catalysed by dihydropteroate synthase: JCM31447_02070.
Step 11: Dihydropteroate => Dihydrofolate. ATP + Dihydropteroate + L-Glutamate <=> ADP + Orthophosphate + Dihydrofolate (R02237, EC 6.3.2.12, 6.3.2.17). Catalysed by dihydrofolate synthase / folylpolyglutamate synthase: JCM31447_02490.
Step 12: Dihydrofolate <=> Tetrahydrofolate. Reaction R00936 or R00939. No gene is listed for this step.

## Reaction sequence 2 (genes listed for only part of it)
Step 1: GTP => Formamidopyrimidine nucleoside triphosphate. Reaction R00428 (folE, JCM31447_09880), as in step 1 of reaction sequence 1.
Step 2: Formamidopyrimidine nucleoside triphosphate => 2,5-Diaminopyrimidine nucleoside triphosphate. Reaction R05046 (folE, JCM31447_09880), as in step 2 of reaction sequence 1.
Step 3: 2,5-Diaminopyrimidine nucleoside triphosphate => 2,5-Diamino-6-(5'-triphosphoryl-3',4'-trihydroxy-2'-oxopentyl)-amino-4-oxopyrimidine. Reaction R05048 (folE, JCM31447_09880), as in step 3 of reaction sequence 1.
Step 4: 2,5-Diamino-6-(5'-triphosphoryl-3',4'-trihydroxy-2'-oxopentyl)-amino-4-oxopyrimidine => 7,8-Dihydroneopterin 3'-triphosphate. Reaction R04639 (folE, JCM31447_09880), as in step 4 of reaction sequence 1.
Step 5: 7,8-Dihydroneopterin 3'-triphosphate => 6-Carboxy-5,6,7,8-tetrahydropterin. 7,8-Dihydroneopterin 3'-triphosphate + H2O <=> 6-Carboxy-5,6,7,8-tetrahydropterin + Acetaldehyde + Triphosphate (R09959, EC 4.1.2.50). Catalysed by 6-pyruvoyltetrahydropterin/6-carboxytetrahydropterin synthase: JCM31447_19510.
Step 6: 6-Carboxy-5,6,7,8-tetrahydropterin => 7-Carboxy-7-carbaguanine. 6-Carboxy-5,6,7,8-tetrahydropterin <=> 7-Carboxy-7-carbaguanine + Ammonia (R10002, EC 4.3.99.3). Catalysed by 7-carboxy-7-deazaguanine synthase: JCM31447_04140.
Step 7: 7-Carboxy-7-carbaguanine => 7-Cyano-7-carbaguanine. Reaction R09978. No gene is listed for this step.
Step 8: 7-Cyano-7-carbaguanine => 7-Aminomethyl-7-carbaguanine. Reaction R07605. No gene is listed for this step.

## Further reactions
GTP => 2,5-Diamino-6-(5-phospho-D-ribosylamino)pyrimidin-4(3H)-one. GTP + 4 H2O <=> Formate + 2,5-Diamino-6-(5-phospho-D-ribosylamino)pyrimidin-4(3H)-one + 2 Orthophosphate (R00425, EC 3.5.4.25). Catalysed by 3,4-dihydroxy 2-butanone 4-phosphate synthase / GTP cyclohydrolase II: JCM31447_21430.
7,8-Dihydroneopterin 3'-triphosphate => 6-Pyruvoyltetrahydropterin. 7,8-Dihydroneopterin 3'-triphosphate <=> 6-Pyruvoyltetrahydropterin + Triphosphate (R04286, EC 4.2.3.12). Catalysed by 6-pyruvoyltetrahydropterin/6-carboxytetrahydropterin synthase: JCM31447_19510.
7,8-Dihydroneopterin => 7,8-Dihydroxanthopterin. 7,8-Dihydroneopterin + Oxygen <=> 7,8-Dihydroxanthopterin + Formate + Glycolaldehyde (R11037, EC 1.13.11.81). Catalysed by 7,8-dihydroneopterin aldolase/epimerase/oxygenase: folB.
7,8-Dihydroneopterin <=> 7,8-Dihydromonapterin (R11073, EC 5.1.99.8). Catalysed by 7,8-dihydroneopterin aldolase/epimerase/oxygenase: folB.
Tetrahydrofolate <=> THF-L-glutamate. ATP + Tetrahydrofolate + L-Glutamate <=> ADP + Orthophosphate + THF-L-glutamate (R00942, EC 6.3.2.17). Catalysed by dihydrofolate synthase / folylpolyglutamate synthase: JCM31447_02490.
Tetrahydrobiopterin => 4a-Hydroxytetrahydrobiopterin. L-Phenylalanine + Tetrahydrobiopterin + Oxygen <=> L-Tyrosine + 4a-Hydroxytetrahydrobiopterin (R07211, EC 1.14.16.1). Catalysed by phenylalanine-4-hydroxylase: JCM31447_12220.
Chorismate => 4-Amino-4-deoxychorismate. Chorismate + L-Glutamine <=> 4-Amino-4-deoxychorismate + L-Glutamate (R01716, EC 2.6.1.85). Catalysed by para-aminobenzoate synthetase component I: JCM31447_04090.
THF-polyglutamate <=> THF-polyglutamate. ATP + THF-polyglutamate(n) + L-Glutamate <=> ADP + Orthophosphate + THF-polyglutamate(n+1) (R04241, EC 6.3.2.17). Catalysed by dihydrofolate synthase / folylpolyglutamate synthase: JCM31447_02490.

Name of this pathway: Folate biosynthesis - Fluviispira sanaruensis
KEGG pathway sbf00790
Class: Metabolism > Metabolism of cofactors and vitamins
